Organism: Sphingorhabdus contaminans. Proteins placed by automatic annotation (unreviewed entries).

Sub-pathway: 7,8-dihydroneopterin triphosphate from GTP
Step 1 of 1: GTP cyclohydrolase I (EC 3.5.4.16). Genes: folE (FOM92_00010, A0A553WKY4)
  GTP + H2O = 7,8-dihydroneopterin 3'-triphosphate + formate + H(+) [RHEA:17473]

Pathway: 7,8-dihydroneopterin triphosphate biosynthesis (cofactor biosynthesis) in Sphingorhabdus contaminans.
